Molybdopterin biosynthesis in Salegentibacter agarivorans

Class: Cofactor biosynthesis. Proteins placed by automatic annotation (unreviewed entries).

Member: molybdopterin adenylyltransferase (EC 2.7.7.75). Genes: SAMN04488033_10862 (A0A1I2LC23)
  molybdopterin + ATP + H(+) = adenylyl-molybdopterin + diphosphate [RHEA:31331]
Member: molybdopterin molybdotransferase (EC 2.10.1.1). Genes: SAMN04488033_10868 (A0A1I2LIJ9)
  adenylyl-molybdopterin + molybdate = Mo-molybdopterin + AMP + H(+) [RHEA:35047]
Member: GTP 3',8-cyclase (EC 4.1.99.22). Genes: SAMN04488033_10869 (A0A1I2LIK8)
  GTP + AH2 + S-adenosyl-L-methionine = (8S)-3',8-cyclo-7,8-dihydroguanosine 5'-triphosphate + 5'-deoxyadenosine + L-methionine + A + H(+) [RHEA:49576]
